LPS core biosynthesis in Cellvibrio japonicus Ueda107

Class: Bacterial outer membrane biogenesis. Proteins placed by automatic annotation (unreviewed entries).

Member: D-glycero-beta-D-manno-heptose 1-phosphate adenylyltransferase (EC 2.7.7.70); D-glycero-beta-D-manno-heptose-7-phosphate kinase (EC 2.7.1.167). Genes: rfaE (CJA_0509, B3PIZ8)
  D-glycero-beta-D-manno-heptose 1-phosphate + ATP + H(+) = ADP-D-glycero-beta-D-manno-heptose + diphosphate [RHEA:27465]
  D-glycero-beta-D-manno-heptose 7-phosphate + ATP = D-glycero-beta-D-manno-heptose 1,7-bisphosphate + ADP + H(+) [RHEA:27473]
Member: lipid IVA 3-deoxy-D-manno-octulosonic acid transferase (EC 2.4.99.12). Genes: kdt30A (CJA_2916, B3PCK7)
  lipid IVA (E. coli) + CMP-3-deoxy-beta-D-manno-octulosonate = alpha-Kdo-(2->6)-lipid IVA (E. coli) + CMP + H(+) [RHEA:28066]
Other members. Genes: waaP (CJA_0503, B3PIZ2)
